Organism: Sus scrofa
Source: Rat Genome Database Pathway Ontology annotations
Evidence codes: ISO sequence orthology

Genes annotated directly: ISO from SMPDB (7):
HADHB, ECHS1, HSD17B10, MECR, HADHA, ACAA2, PPT1

Pathway: fatty acid elongation pathway
The C16 palmitate product of the fatty acid biosynthetic pathway can be esterifed to triacylglycerol or converted to longer chain saturated and unsaturated fatty acid molecules by elongases and desaturases, depending on the needs of the cell. The elongation pathway takes place in the endoplasmic reticulum or in the mitochondrion. Longer chain fatty acids are present in certain specialized tissues; for instance, myelin contains large amounts of C22 and C24 molecules.
Identifier: PW:0001136
Parent terms: is a fatty acid biosynthetic pathway
